One subsystem of EMBL GEMs Streptomyces noursei ATCC 11455, a genome-scale metabolic model of Streptomyces noursei ATCC 11455: 3 reactions and 10 genes.
The model file names no subsystems; reactions are grouped by the subsystem or pathway that their identifiers have in BiGG, VMH, KEGG or MetaCyc, so a group may be only a fragment of its pathway.

reaction | equation | compartment | EC | gene rule | PMID
Acetyl-CoA synthase (propionate) | ATP + CoA + Propionate (n-C3:0) → AMP + Propanoyl-CoA + Diphosphate | cytosol | 6.2.1.17 | WP_067343292.1 or WP_067354403.1 or WP_067355625.1 or WP_067356894.1 | -
Propionyl-CoA carboxylase | ATP + Bicarbonate + Propanoyl-CoA → ADP + H+ + (S)-Methylmalonyl-CoA + Phosphate | cytosol | 6.4.1.3 | WP_067346690.1 or (WP_067347482.1 and WP_067347879.1) or (WP_067347879.1 and WP_079142728.1) or (WP_067358747.1 and WP_079142728.1) | -
(S)-Methylmalonate semialdehyde:NAD+ oxidoreductase (CoA-propanoylating) | CoA + NAD+ + (S)-Methylmalonate semialdehyde → CO2 + NADH + Propanoyl-CoA | cytosol | 1.2.1.27 | WP_067351372.1 | -

Subsystem: Propanoate metabolism